Malonyl-CoA biosynthesis in Sphingomonas pseudosanguinis

Class: Lipid metabolism. Proteins placed by automatic annotation (unreviewed entries).

Sub-pathway: malonyl-CoA from acetyl-CoA
Step 1 of 1: biotin carboxylase (EC 6.3.4.14). Genes: GGR48_002507 (A0A7W6AA68)
  N(6)-biotinyl-L-lysyl-[protein] + hydrogencarbonate + ATP = N(6)-carboxybiotinyl-L-lysyl-[protein] + ADP + phosphate + H(+) [RHEA:13501]
Step 1 of 1: acetyl-CoA carboxytransferase (EC 2.1.3.15). Genes: accA (GGR48_000985, A0A7W6A8H7), accD (GGR48_001106, A0A7W6AAZ5)
  N(6)-carboxybiotinyl-L-lysyl-[protein] + acetyl-CoA = N(6)-biotinyl-L-lysyl-[protein] + malonyl-CoA [RHEA:54728]
